Organism: Populus trichocarpa
Source: PoplarCyc Gramene table (computationally predicted pathway/genome database)

Reactions in order:
1. H2O + adenosine => D-ribofuranose + adenine (EC 3.2.2.7)
   no enzyme is linked to this step in the database
2. adenine + 5-phospho-α-D-ribose 1-diphosphate => AMP + diphosphate (EC 2.4.2.7)
   enzyme: adenine phosphoribosyltransferase, encoded by GDPS-53523, GDPS-47086, GDPS-47087, GDPS-47424, GDPS-46139, GDPS-49271

Genes (6): GDPS-53523, GDPS-47086, GDPS-47087, GDPS-47424, GDPS-46139, GDPS-49271

Pathway name: adenine and adenosine salvage II

Identifier: PWY-6605
Synonyms: adenosine nucleosides salvage II
Pathway class: Adenine and Adenosine Salvage
Linked pathways: adenosine -> adenosine nucleotides degradation II
Evidence in the reference record: experimental

Summary (from the reference record of this pathway):
Adenosine nucleotides can be synthesized de novo. In that route AMP (AMP) is synthesized via inosine-5'-phosphate (IMP) and adenylo-succinate, which is converted to AMP by the action of adenylosuccinate lyase (see adenosine nucleotides de novo biosynthesis). Note that the free base adenine or the ribonucleoside adenosine are not produced via the de novo pathway. Many organisms can also recycle adenosine nucleotides by a combination of degradation and salvage pathways. The degradation pathways are responsible for the conversion of the nucleotides to the nucleoside (adenosine) and free base form (adenine), and further degradation to compounds that can be catabolized to basic building blocks (for example, see adenosine nucleotides degradation II). The pathway described here is found in both prokaryotic and eukaryotic organisms. In it the purine nucleoside is first hydrolyzed to ribose and an adenine base by nucleoside hydrolases. The bases are then converted to the mononucleotide form AMP by adenine-guanine phosphoribosyltransferase, which utilizes 5-phospho-α-D-ribose 1-diphosphate. The pathway has been described in both prokaryotes [PMID 4328693, 11027694] and green plants [PMID 861230, 12010467]. Other routes from adenosine to AMP are described in adenine and adenosine salvage I and adenine and adenosine salvage VI.
